# Nicotinate and nicotinamide metabolism - Marinilactibacillus sp. 15R
KEGG pathway marr00760
Organism: Marinilactibacillus sp. 15R (Prokaryotes > Bacteria > Bacilli > Marinilactibacillus)
The steps and any description are KEGG's general ones. This genome's genes are matched to them by orthology.
Class: Metabolism > Metabolism of cofactors and vitamins

Reactions:
  Nicotinate D-ribonucleotide <=> Deamino-NAD+. ATP + Nicotinate D-ribonucleotide <=> Diphosphate + Deamino-NAD+ (R03005, EC 2.7.7.18). Catalysed by nicotinate-nucleotide adenylyltransferase: nadD (BKP56_07660).
  Deamino-NAD+ => NAD+. ATP + Deamino-NAD+ + Ammonia <=> AMP + Diphosphate + NAD+ (R00189, EC 6.3.1.5). Catalysed by NAD+ synthase: BKP56_05675.
  Succinate semialdehyde => Succinate. Succinate semialdehyde + NAD+ + H2O <=> Succinate + NADH + H+ (R00713, EC 1.2.1.16). Catalysed by succinate-semialdehyde dehydrogenase / glutarate-semialdehyde dehydrogenase: BKP56_03310.
  Succinate semialdehyde => Succinate. Succinate semialdehyde + NADP+ + H2O <=> Succinate + NADPH + H+ (R00714, EC 1.2.1.16, 1.2.1.79). Catalysed by succinate-semialdehyde dehydrogenase / glutarate-semialdehyde dehydrogenase: BKP56_03310.
  Nicotinate D-ribonucleotide <=> Nicotinate. Nicotinate D-ribonucleotide + Diphosphate + ADP + Orthophosphate <=> Nicotinate + 5-Phospho-alpha-D-ribose 1-diphosphate + ATP + H2O + H+ (R01724, EC 6.3.4.21). Catalysed by nicotinate phosphoribosyltransferase: BKP56_05670.
  Nicotinate D-ribonucleoside <=> Nicotinate. Nicotinate D-ribonucleoside + Orthophosphate <=> Nicotinate + alpha-D-Ribose 1-phosphate + H+ (R02295, EC 2.4.2.1). Catalysed by purine-nucleoside phosphorylase: BKP56_08505; purine-nucleoside phosphorylase: BKP56_09525.
  Nicotinamide D-ribonucleotide <=> NAD+. ATP + Nicotinamide D-ribonucleotide <=> Diphosphate + NAD+ (R00137, EC 2.7.7.18). Catalysed by nicotinate-nucleotide adenylyltransferase: nadD.
  NAD+ => NADP+. ATP + NAD+ <=> ADP + NADP+ (R00104, EC 2.7.1.23). Catalysed by NAD+ kinase: BKP56_07580.
  NAD+ => Nicotinamide. NAD+ + Histone N6-acetyl-L-lysine + H2O <=> Nicotinamide + Histone-L-lysine + O-Acetyl-ADP-ribose + H+ (R10633, EC 2.3.1.286). Catalysed by NAD-dependent protein deacetylase/lipoamidase: BKP56_13310.
  NAD+ => Nicotinamide. NAD+ + Protein N6-acetyl-L-lysine + H2O <=> Nicotinamide + Protein lysine + O-Acetyl-ADP-ribose + H+ (R10634, EC 2.3.1.286). Catalysed by NAD-dependent protein deacetylase/lipoamidase: BKP56_13310.
  Nicotinamide-beta-riboside <=> Nicotinamide. Nicotinamide-beta-riboside + Orthophosphate <=> Nicotinamide + alpha-D-Ribose 1-phosphate (R02294, EC 2.4.2.1). Catalysed by purine-nucleoside phosphorylase: BKP56_08505; purine-nucleoside phosphorylase: BKP56_09525.
